MapMan bin: RNA processing > organelle machinery > RNA modification > tRNA modification > MnmA pathway > tRNA thiouridylase
Species: Micromonas commoda
Database: MapMan bin assignment (PLAZA 5.0)
Identifier: 16.11.3.1.1.1
Parent bin: RNA processing > organelle machinery > RNA modification > tRNA modification > MnmA pathway

Genes assigned to this bin (2):
- MCO02G416
- MCO12G105
